Organism: Zea mays CML69
Source: MaizeGDB_E2P2_CML69 E2P2 pathway table (computationally predicted pathway/genome database)

Reactions in order:
1. an NDP-α-D-glucose + D-glucopyranose <=> α,α-trehalose + a nucleoside diphosphate + H+ (EC 2.4.1.245)
   enzyme: alpha,alpha-trehalose synthase, encoded by Zm00020ab129240

Genes (1): Zm00020ab129240

This is the pathway trehalose biosynthesis VI

Identifier: PWY-5983
Pathway class: Trehalose Biosynthesis
Expected taxonomic range: Thermotogae; Archaea
